Organism: Sitta europaea. Proteins placed by automatic annotation (unreviewed entries).

Member: dihydropyrimidine dehydrogenase (NADP(+)) (EC 1.3.1.2). Genes: Dpyd (SITEUR_R11654, A0A7L1V4E4)
  5,6-dihydrouracil + NADP(+) = uracil + NADPH + H(+) [RHEA:18093]

Pathway: beta-alanine biosynthesis (amino-acid biosynthesis) in Sitta europaea.
